Response to Drought

Organism: Manihot esculenta
Source: Plant Reactome R-MES-9623744

Inferred computationally, by protein orthology, from the curated rice pathway; names of forms and residue numbers follow that pathway's proteins.

Parent pathway: Responses to stimuli: abiotic stimuli and stresses
Contains the pathways:
- HSFA7/ HSFA6B-regulatory network-induced by drought and ABA.
- Abscisic acid (ABA) mediated signaling

Genes (sub-pathways included) (19): LOC110600751, LOC110601374, LOC110601603, LOC110602534, LOC110603446, LOC110603726, LOC110605197, LOC110605352, LOC110610442, LOC110610668, LOC110611334, LOC110612754, LOC110619526, LOC110625187, LOC110628118, LOC110629381, Manes.01G071051.v8.1, Manes.01G168600.v8.1, Manes.11G023300.v8.1